Pathway: Lysine degradation - Xanthomonas campestris pv. campestris ATCC 33913
KEGG pathway xcc00310
Organism: Xanthomonas campestris pv. campestris ATCC 33913 (Prokaryotes > Bacteria > other Gammaproteobacteria > Xanthomonas)
The steps and any description are KEGG's general ones. This genome's genes are matched to them by orthology.
Class: Metabolism > Amino acid metabolism

Reactions
- 5-Oxopentanoate <=> Glutarate. 5-Oxopentanoate + NAD+ + H2O <=> Glutarate + NADH + H+ (R02401, EC 1.2.1.20). Catalysed by succinate-semialdehyde dehydrogenase / glutarate-semialdehyde dehydrogenase: gabD (XCC2336).
- Glutaryl-CoA => Crotonoyl-CoA. Glutaryl-CoA + Electron-transferring flavoprotein <=> Crotonoyl-CoA + Reduced electron-transferring flavoprotein + CO2 (R02488, EC 1.3.8.6). Catalysed by glutaryl-CoA dehydrogenase: gcdH (XCC1429).
- Crotonoyl-CoA => (S)-3-Hydroxybutanoyl-CoA. (S)-3-Hydroxybutanoyl-CoA <=> Crotonoyl-CoA + H2O (R03026, EC 4.2.1.17). Catalysed by 3-hydroxyacyl-CoA dehydrogenase / enoyl-CoA hydratase / 3-hydroxybutyryl-CoA epimerase: fadB (XCC1266).
- (S)-3-Hydroxybutanoyl-CoA <=> Acetoacetyl-CoA. (S)-3-Hydroxybutanoyl-CoA + NAD+ <=> Acetoacetyl-CoA + NADH + H+ (R01975, EC 1.1.1.35). Catalysed by 3-hydroxyacyl-CoA dehydrogenase / enoyl-CoA hydratase / 3-hydroxybutyryl-CoA epimerase: fadB.
- Acetoacetyl-CoA => Acetyl-CoA. 2 Acetyl-CoA <=> CoA + Acetoacetyl-CoA (R00238, EC 2.3.1.9). Catalysed by acetyl-CoA C-acetyltransferase: yfcY (XCC0194), atoB (XCC1297).
- L-Lysine <=> D-Lysine (R00460, EC 5.1.1.10). Catalysed by amino-acid racemase: ygeA (XCC1785).
- L-2-Aminoadipate 6-semialdehyde <=> L-2-Aminoadipate (R13037). Catalysed by L-aminoadipate-semialdehyde dehydrogenase: XCC1791.
- 2-Oxoadipate => (R)-2-Hydroxyglutarate. 2-Oxoadipate + Oxygen <=> (R)-2-Hydroxyglutarate + CO2 (R13011, EC 1.13.11.93). Catalysed by 2-oxoadipate dioxygenase/decarboxylase: XCC3793.
- [Dihydrolipoyllysine-residue succinyltransferase] S-glutaryldihydrolipoyllysine => Glutaryl-CoA. Glutaryl-CoA + Enzyme N6-(dihydrolipoyl)lysine <=> CoA + [Dihydrolipoyllysine-residue succinyltransferase] S-glutaryldihydrolipoyllysine (R02571, EC 2.3.1.61). Catalysed by 2-oxoglutarate dehydrogenase E2 component (dihydrolipoamide succinyltransferase): sucB (XCC1486).
- Enzyme N6-(dihydrolipoyl)lysine => Enzyme N6-(lipoyl)lysine. Enzyme N6-(dihydrolipoyl)lysine + NAD+ <=> Enzyme N6-(lipoyl)lysine + NADH + H+ (R07618, EC 1.8.1.4). Catalysed by dihydrolipoyl dehydrogenase: lpdA (XCC0544), ldp (XCC1485).
- 4-Trimethylammoniobutanal => 4-Trimethylammoniobutanoate. 4-Trimethylammoniobutanal + NAD+ + H2O <=> 4-Trimethylammoniobutanoate + NADH + H+ (R03283, EC 1.2.1.3). Catalysed by aldehyde dehydrogenase (NAD+): badH (XCC0809).

Compounds on the reference map, across all species
Acetyl-CoA; 2-Oxoglutarate; Glycine; Succinate; L-Lysine; Thiamin diphosphate; Butanoyl-CoA; Acetoacetate; 2-Oxoadipate; Acetoacetyl-CoA; L-Pipecolate; 5-Aminopentanoate; N6-(L-1,3-Dicarboxypropyl)-L-lysine; (S)-2,3,4,5-Tetrahydropyridine-2-carboxylate; Carnitine; Glutarate; Glutaryl-CoA; D-Lysine; Crotonoyl-CoA; L-2-Aminoadipate; 5-Aminopentanamide; (R)-2-Hydroxyglutarate; (3S)-3,6-Diaminohexanoate; (S)-3-Hydroxybutanoyl-CoA; 4-Trimethylammoniobutanal; 4-Trimethylammoniobutanoate; (3S,5S)-3,5-Diaminohexanoate; Procollagen 5-hydroxy-L-lysine; (3S)-3-Hydroxy-N6,N6,N6-trimethyl-L-lysine; Cadaverine; Protein lysine; N6-Acetyl-L-lysine; 5-Acetamidopentanoate; (S)-2-Hydroxyglutarate; 6-Amino-2-oxohexanoate; 5-Oxopentanoate; 5-Phosphooxy-L-lysine; (S)-5-Amino-3-oxohexanoic acid; N6,N6,N6-Trimethyl-L-lysine; D-Lysopine; L-2-Aminoadipate 6-semialdehyde; Delta1-Piperideine-2-carboxylate; 5-(D-Galactosyloxy)-L-lysine-procollagen; (2R,5S)-2,5-Diaminohexanoate; L-3-Aminobutyryl-CoA; Protein N6-methyl-L-lysine; Protein N6,N6-dimethyl-L-lysine; Protein N6,N6,N6-trimethyl-L-lysine; 6-Acetamido-2-oxohexanoate; 2-Amino-5-oxohexanoate; [Dihydrolipoyllysine-residue succinyltransferase] S-glutaryldihydrolipoyllysine; 5-Aminopentanal; Enzyme N6-(lipoyl)lysine; Enzyme N6-(dihydrolipoyl)lysine; L-Hydroxylysine; 4-Carboxy-1-hydroxybutyryl-ThPP

Related pathways
- Citrate cycle (TCA cycle); Lysine biosynthesis; Penicillin and cephalosporin biosynthesis; Biotin metabolism
